Pathway: Nitrogen metabolism - Alteracholeplasma palmae
KEGG pathway apal00910
Organism: Alteracholeplasma palmae (Prokaryotes > Bacteria > Mycoplasmatota > Acholeplasma)
The steps and any description are KEGG's general ones. This genome's genes are matched to them by orthology.
Class: Metabolism > Energy metabolism

[Reactions]
Ammonia => L-Glutamine. ATP + L-Glutamate + Ammonia <=> ADP + Orthophosphate + L-Glutamine (R00253, EC 6.3.1.2). Catalysed by glutamine synthetase: glnA (BN85405270).
